# Steroid biosynthesis - Dolichospermum flos-aquae
KEGG pathway dfs00100
Organism: Dolichospermum flos-aquae (Prokaryotes > Bacteria > Cyanobacteriota > Dolichospermum)
Projected from a reference pathway through KEGG orthologs, so not all of it need apply to this organism.
Class: Metabolism > Lipid metabolism

[Reactions]
Delta7-Avenasterol => 5-Dehydroavenasterol. Delta7-Avenasterol + 2 Ferrocytochrome b5 + Oxygen + 2 H+ <=> 5-Dehydroavenasterol + 2 Ferricytochrome b5 + 2 H2O (R07486, EC 1.14.19.20). Catalysed by Delta7-sterol 5-desaturase: HGD76_15975.
Episterol => 5-Dehydroepisterol. Episterol + 2 Ferrocytochrome b5 + Oxygen + 2 H+ <=> 5-Dehydroepisterol + 2 Ferricytochrome b5 + 2 H2O (R07491, EC 1.14.19.20). Catalysed by Delta7-sterol 5-desaturase: HGD76_15975.
trans,trans-Farnesyl diphosphate => Presqualene diphosphate. 2 trans,trans-Farnesyl diphosphate <=> Diphosphate + Presqualene diphosphate (R00702, EC 2.5.1.21). Catalysed by farnesyl-diphosphate farnesyltransferase: HGD76_23310.
Presqualene diphosphate => Squalene. Presqualene diphosphate + NADPH + H+ <=> Diphosphate + Squalene + NADP+ (R02872, EC 2.5.1.21). Catalysed by farnesyl-diphosphate farnesyltransferase: HGD76_23310.
Lathosterol => 7-Dehydrocholesterol. Lathosterol + 2 Ferrocytochrome b5 + Oxygen + 2 H+ <=> 7-Dehydrocholesterol + 2 Ferricytochrome b5 + 2 H2O (R07215, EC 1.14.19.20). Catalysed by Delta7-sterol 5-desaturase: HGD76_15975.
Episterol => 5,7,24(28)-Ergostatrienol. Episterol + 2 Ferrocytochrome b5 + Oxygen + 2 H+ <=> 5,7,24(28)-Ergostatrienol + 2 Ferricytochrome b5 + 2 H2O (R07505). Catalysed by Delta7-sterol 5-desaturase: HGD76_15975.
